Pathway: O-Antigen nucleotide sugar biosynthesis - Lutimonas zeaxanthinifaciens
KEGG pathway luy00541
Organism: Lutimonas zeaxanthinifaciens (Prokaryotes > Bacteria > Bacteroidota > Lutimonas)
Derived from the reference map by orthology, which does not show that the pathway is active here.
Class: Metabolism > Glycan biosynthesis and metabolism

The O-antigen is a repetitive glycan polymer with a repeat unit of two to six sugar residues, and comprises the outermost and immunogenic domain of the lipopolysaccharide (map00540). Most of the sugar residues are derived from nucleotide sugars and the genes for their biosynthesis seem to be well conserved among Gram-negative bacterial species. They include UDP-sugars synthesized from Glc-1P via UDP-Glc or from GlcNAc-1P via UDP-GlcNAc, GDP-sugars synthesized from Fru-6P via GDP-Man, and dTDP-sugars and CDP-sugars synthesized from Glc-1P via dTDP-Glc and CDP-Glc, respectively. CMP-sugars are also synthesized from UDP-GlcNAc. The O-antigen nucleotide sugar biosynthesis genes often form gene clusters with glycosyltransferase genes and other processing genes such as for translocation and polymerization.

UDP-ManNAc3NAcA biosynthesis, UDP-GlcNAc => UDP-ManNAc3NAcA (module M01035, complete in this genome):
(1) UDP-N-acetyl-alpha-D-glucosamine => UDP-N-acetyl-2-amino-2-deoxy-D-glucuronate. UDP-N-acetyl-alpha-D-glucosamine + 2 NAD+ + H2O <=> UDP-N-acetyl-2-amino-2-deoxy-D-glucuronate + 2 NADH + 2 H+ (R00421, EC 1.1.1.136). Catalysed by UDP-N-acetyl-D-glucosamine/UDP-N-acetyl-D-galactosamine dehydrogenase: QZH61_06150.
(2) UDP-N-acetyl-2-amino-2-deoxy-D-glucuronate => UDP-2-acetamido-2-deoxy-alpha-D-ribo-hex-3-uluronate. UDP-N-acetyl-2-amino-2-deoxy-D-glucuronate + NAD+ <=> UDP-2-acetamido-2-deoxy-alpha-D-ribo-hex-3-uluronate + NADH + H+ (R10140, EC 1.1.1.335). Catalysed by UDP-N-acetyl-2-amino-2-deoxyglucuronate dehydrogenase: QZH61_06860.
(3) UDP-2-acetamido-2-deoxy-alpha-D-ribo-hex-3-uluronate => UDP-2-acetamido-3-amino-2,3-dideoxy-alpha-D-glucuronate. UDP-2-acetamido-2-deoxy-alpha-D-ribo-hex-3-uluronate + L-Glutamate <=> UDP-2-acetamido-3-amino-2,3-dideoxy-alpha-D-glucuronate + 2-Oxoglutarate (R10141, EC 2.6.1.98). Catalysed by UDP-2-acetamido-2-deoxy-ribo-hexuluronate aminotransferase: QZH61_00700.
(4) UDP-2-acetamido-3-amino-2,3-dideoxy-alpha-D-glucuronate => UDP-2,3-diacetamido-2,3-dideoxy-alpha-D-glucuronate. Acetyl-CoA + UDP-2-acetamido-3-amino-2,3-dideoxy-alpha-D-glucuronate <=> CoA + UDP-2,3-diacetamido-2,3-dideoxy-alpha-D-glucuronate (R10100, EC 2.3.1.201). Catalysed by UDP-2-acetamido-3-amino-2,3-dideoxy-glucuronate N-acetyltransferase: QZH61_12710.
(5) UDP-2,3-diacetamido-2,3-dideoxy-alpha-D-glucuronate <=> UDP-2,3-diacetamido-2,3-dideoxy-alpha-D-mannuronate (R09600, EC 5.1.3.23). Catalysed by UDP-GlcNAc3NAcA epimerase: wecB (QZH61_11470).

CMP-KDO biosynthesis, ribulose-5P => CMP-KDO (module M00063, complete in this genome):
(1) D-Ribulose 5-phosphate <=> D-Arabinose 5-phosphate. D-Arabinose 5-phosphate <=> D-Ribulose 5-phosphate (R01530, EC 5.3.1.13). Catalysed by arabinose-5-phosphate isomerase: QZH61_07380.
(2) D-Arabinose 5-phosphate => 3-Deoxy-D-manno-octulosonate 8-phosphate. 3-Deoxy-D-manno-octulosonate 8-phosphate + Orthophosphate <=> Phosphoenolpyruvate + D-Arabinose 5-phosphate + H2O (R03254, EC 2.5.1.55). Catalysed by 2-dehydro-3-deoxyphosphooctonate aldolase (KDO 8-P synthase): kdsA (QZH61_00390).
(3) 3-Deoxy-D-manno-octulosonate 8-phosphate => 3-Deoxy-D-manno-octulosonate. 3-Deoxy-D-manno-octulosonate 8-phosphate + H2O <=> 3-Deoxy-D-manno-octulosonate + Orthophosphate (R03350, EC 3.1.3.45). Catalysed by 3-deoxy-D-manno-octulosonate 8-phosphate phosphatase (KDO 8-P phosphatase): QZH61_06425.
(4) 3-Deoxy-D-manno-octulosonate => CMP-3-deoxy-D-manno-octulosonate. CTP + 3-Deoxy-D-manno-octulosonate <=> Diphosphate + CMP-3-deoxy-D-manno-octulosonate (R03351, EC 2.7.7.38). Catalysed by 3-deoxy-manno-octulosonate cytidylyltransferase (CMP-KDO synthetase): kdsB (QZH61_09105).

dTDP-L-Rha biosynthesis, Glc-1P => dTDP-L-Rha (module M00793, complete in this genome):
(1) D-Glucose 1-phosphate => dTDP-glucose. dTTP + D-Glucose 1-phosphate <=> Diphosphate + dTDP-glucose (R02328, EC 2.7.7.24). Catalysed by glucose-1-phosphate thymidylyltransferase: rfbA (QZH61_01310), QZH61_15470.
(2) dTDP-glucose => dTDP-4-oxo-6-deoxy-D-glucose. dTDP-glucose <=> dTDP-4-oxo-6-deoxy-D-glucose + H2O (R06513, EC 4.2.1.46). Catalysed by dTDP-glucose 4,6-dehydratase: rfbB (QZH61_00710).
(3) dTDP-4-oxo-6-deoxy-D-glucose <=> dTDP-4-dehydro-beta-L-rhamnose (R06514, EC 5.1.3.13). Catalysed by dTDP-4-dehydrorhamnose 3,5-epimerase: rfbC (QZH61_06865), rfbC (QZH61_09415).
(4) dTDP-4-dehydro-beta-L-rhamnose => dTDP-L-rhamnose. dTDP-L-rhamnose + NADP+ <=> dTDP-4-dehydro-beta-L-rhamnose + NADPH + H+ (R02777, EC 1.1.1.133). Catalysed by dTDP-4-dehydrorhamnose reductase: rfbD (QZH61_06870), QZH61_10810.

GDP-L-Fuc biosynthesis, GDP-Man => GDP-L-Fuc (module M01016, complete in this genome):
(1) GDP-mannose => GDP-4-dehydro-6-deoxy-D-mannose. GDP-mannose <=> GDP-4-dehydro-6-deoxy-D-mannose + H2O (R00888, EC 4.2.1.47). Catalysed by GDPmannose 4,6-dehydratase: gmd (QZH61_02285).
(2) GDP-4-dehydro-6-deoxy-D-mannose => GDP-L-fucose. GDP-L-fucose + NADP+ <=> GDP-4-dehydro-6-deoxy-D-mannose + NADPH + H+ (R05692, EC 1.1.1.271). Catalysed by GDP-L-fucose synthase: QZH61_02295.

Further reactions:
- UDP-glucose => UDP-glucuronate. UDP-glucose + H2O + 2 NAD+ <=> UDP-glucuronate + 2 NADH + 2 H+ (R00286, EC 1.1.1.22). Catalysed by UDPglucose 6-dehydrogenase: QZH61_00750.
- UDP-N-acetyl-D-galactosamine => UDP-N-acetyl-D-galactosaminuronic acid. UDP-N-acetyl-D-galactosamine + 2 NAD+ + H2O <=> UDP-N-acetyl-D-galactosaminuronic acid + 2 NADH + 2 H+ (R06894, EC 1.1.1.-). Catalysed by UDP-N-acetyl-D-glucosamine/UDP-N-acetyl-D-galactosamine dehydrogenase: QZH61_06150.
- UDP-N-acetyl-alpha-D-glucosamine <=> UDP-N-acetyl-D-mannosamine (R00420, EC 5.1.3.14). Catalysed by UDP-N-acetylglucosamine 2-epimerase (non-hydrolysing): wecB (QZH61_06960), wecB (QZH61_07015).
- D-Mannose 1-phosphate <=> GDP-mannose. GTP + D-Mannose 1-phosphate <=> Diphosphate + GDP-mannose (R00885, EC 2.7.7.13). Catalysed by mannose-1-phosphate guanylyltransferase: QZH61_11170.

Compounds on the reference map, across all species:
UDP-glucose; UDP-N-acetyl-alpha-D-glucosamine; UDP-alpha-D-galactose; D-Fructose 6-phosphate; GDP-mannose; D-Glucose 1-phosphate; CMP-N-acetylneuraminate; UDP-glucuronate; UDP-N-acetyl-D-galactosamine; N-Acetylneuraminate; D-Mannose 6-phosphate; GDP-L-fucose; CDP-glucose; UDP-D-galacturonate; D-Mannose 1-phosphate; N-Acetyl-D-mannosamine; dTDP-4-dehydro-beta-L-rhamnose; dTDP-glucose; UDP-N-acetyl-D-mannosamine; CDP-4-dehydro-6-deoxy-D-glucose; GDP-4-dehydro-6-deoxy-D-mannose; CDP-abequose; UDP-L-iduronate; GDP-6-deoxy-D-talose; GDP-6-deoxy-D-mannose; dTDP-6-deoxy-beta-L-talose; dTDP-L-rhamnose; CDP-3,6-dideoxy-D-glucose; CDP-3,6-dideoxy-D-mannose; UDP-alpha-D-galactofuranose; dTDP-4-amino-4,6-dideoxy-D-glucose; CDP-4-dehydro-3,6-dideoxy-D-glucose; dTDP-4-amino-4,6-dideoxy-D-galactose; N-Acetyl-alpha-D-glucosamine 1-phosphate; UDP-N-acetyl-2-amino-2-deoxy-D-glucuronate; UDP-2-acetamido-4-dehydro-2,6-dideoxyglucose; UDP-2-acetamido-4-amino-2,4,6-trideoxy-alpha-D-glucose; dTDP-4-acetamido-4,6-dideoxy-D-glucose; UDP-N-acetyl-D-mannosaminouronate; dTDP-D-fucose; dTDP-4-oxo-6-deoxy-D-glucose; dTDP-3-oxo-6-deoxy-D-glucose; dTDP-3-amino-3,6-dideoxy-D-glucose; UDP-N-acetyl-D-galactosaminuronic acid; CDP-4-dehydro-3,6-dideoxy-D-glucose epimer; CDP-ascarylose; UDP-2,3-diacetamido-2,3-dideoxy-alpha-D-glucuronate; UDP-2,3-diacetamido-2,3-dideoxy-alpha-D-mannuronate; UDP-2-acetamido-2,6-dideoxy-beta-L-arabino-hexos-4-ulose; dTDP-3-amino-3,6-dideoxy-alpha-D-galactopyranose; dTDP-3-dehydro-6-deoxy-alpha-D-galactopyranose; UDP-4-amino-4,6-dideoxy-N-acetyl-beta-L-altrosamine; UDP-2,4-bis(acetamido)-2,4,6-trideoxy-beta-L-altropyranose; 2,4-Bis(acetamido)-2,4,6-trideoxy-beta-L-altropyranose; Pseudaminic acid; CMP-pseudaminic acid; dTDP-3-acetamido-3,6-dideoxy-alpha-D-galactopyranose; UDP-2-acetamido-3-amino-2,3-dideoxy-alpha-D-glucuronate; UDP-2-acetamido-2-deoxy-alpha-D-ribo-hex-3-uluronate; dTDP-4-acetamido-4,6-dideoxy-alpha-D-galactose; GDP-4-dehydro-3,6-dideoxy-alpha-D-mannose; GDP-beta-L-colitose; GDP-4-amino-4,6-dideoxy-alpha-D-mannose; GDP-4-acetamido-4,6-dideoxy-alpha-D-mannose; dTDP-alpha-D-fucofuranose; UDP-2-acetamido-2,6-dideoxy-beta-L-talose; UDP-2-acetamido-2,6-dideoxy-beta-L-lyxo-4-hexulose; UDP-N-acetyl-beta-L-fucosamine; UDP-2-acetamido-2-deoxy-alpha-D-galacturonamide; UDP-2,3-dideoxy-2-acetamido-3-acetamidino-alpha-D-mannuronic acid; UDP-2-acetamido-4-(D-alanylamino)-2,4,6-trideoxy-alpha-D-glucopyranose; UDP-2-acetamido-4-(D-alanylamino)-2,4,6-trideoxy-alpha-D-mannopyranose; 2-Acetamido-4-(D-alanylamino)-2,4,6-trideoxy-D-mannopyranose; 5-N-Acetyl-7-N-(D-alanyl)-legionaminic acid; CMP-5-N-acetyl-7-N-(D-alanyl)-legionaminic acid; UDP-2,4-diacetamido-2,4,6-trideoxy-beta-L-idose; UDP-2,4-diacetamido-2,4,6-trideoxy-beta-L-gulose; 2,4-Diacetamido-2,4,6-trideoxy-beta-L-gulose; 5,7-Diacetamido-3,5,7,9-tetradeoxy-L-glycero-D-galacto-non-2-ulosonic acid; CMP-5,7-diacetamido-3,5,7,9-tetradeoxy-L-glycero-D-galacto-non-2-ulosonic acid; dTDP-3-acetamido-3,6-dideoxy-alpha-D-glucose; UDP-2-acetamido-2,6-dideoxy-beta-L-mannose; UDP-2-acetamido-2,6-dideoxy-beta-L-glucose; UDP-2-acetamido-2,6-dideoxy-alpha-D-galactose; UDP-2-acetamido-2,6-dideoxy-alpha-D-glucose; UDP-2,6-dideoxy-2-acetamidino-beta-L-galactose; UDP-4-amino-4,6-dideoxy-N-acetyl-beta-L-idosamine; GDP-N-formyl-alpha-D-perosamine; UDP-2-acetamido-4-amino-2,4,6-trideoxy-D-galactose; UDP-2-acetamido-2-deoxy-L-altruronic acid

Modules complete in this genome:
- CMP-KDO biosynthesis, ribulose-5P => CMP-KDO (M00063)
- dTDP-L-Rha biosynthesis, Glc-1P => dTDP-L-Rha (M00793)
- GDP-L-Fuc biosynthesis, GDP-Man => GDP-L-Fuc (M01016)
- UDP-ManNAc3NAcA biosynthesis, UDP-GlcNAc => UDP-ManNAc3NAcA (M01035)

Related pathways:
- Amino sugar and nucleotide sugar metabolism
